L-tyrosine biosynthesis in Adlercreutzia muris

Class: Amino-acid biosynthesis. Proteins placed by automatic annotation (unreviewed entries).

Sub-pathway: (4-hydroxyphenyl)pyruvate from prephenate (NAD(+) route)
Step 1 of 1: prephenate dehydrogenase (EC 1.3.1.12). Genes: F8D48_08365 (A0A7C8FW44)
  prephenate + NAD(+) = 3-(4-hydroxyphenyl)pyruvate + CO2 + NADH [RHEA:13869]
